One subsystem of 188915.3 (emmamglass/ProbioticsAndWomensHealth), a genome-scale metabolic model of Mycobacterium engbaekii: 9 reactions and 17 genes.
The model file names no subsystems; reactions are grouped by the subsystem or pathway that their identifiers have in BiGG, VMH, KEGG or MetaCyc, so a group may be only a fragment of its pathway.
Gene identifiers with a prefix, such as gbi:PG2T_13930, appear to be sequence matches in KEGG and can belong to other species.

1. (S,S)-Butane-2,3-diol:NAD+ oxidoreductase, EC 1.1.1.76
   (S,S)-2,3-Butanediol + NAD <-> NADH + H+ + ACTN  (cytosol)
   Genes: gbi:PG2T_13930 or cser:CCO03_18620 or slau:SLA_0424 or cmb:CSW64_18790 or sya:A6768_20810 or amyy:YIM_25895 or nio:NITINOP_1309 or flm:MY04_1475

2. Acetoin:NAD+ oxidoreductase, EC 1.1.1.-, 1.1.1.304, 1.1.1.5
   ACTN + NAD <-> DTYL + NADH + H+  (cytosol)
   Genes: gbi:PG2T_13930 or cser:CCO03_18620 or slau:SLA_0424 or cmb:CSW64_18790 or sya:A6768_20810 or amyy:YIM_25895 or nio:NITINOP_1309 or flm:MY04_1475

3. (R)-Acetoin:NAD+ oxidoreductase, EC 1.1.1.303
   (-)-acetoin + NAD <-> NADH + H+ + DTYL  (cytosol)
   Genes: mhyd:GTQ55_06805 or amyy:YIM_25895 or vna:PN96_17710

4. (R,R)-Butane-2,3-diol:NAD+ oxidoreductase, EC 1.1.1.4
   BDOH + NAD <-> NADH + H+ + ACTN  (cytosol)
   Genes: mhyd:GTQ55_06805 or amyy:YIM_25895 or vna:PN96_17710

5. butanal dehydrogenase, EC 1.2.1.10, 1.2.1.57, 1.2.1.87
   Butanal + NAD + CoA <-> NADH + H+ + Butyryl-CoA  (cytosol)
   Genes: mdu:MDUV_31790 or mhib:MHIB_23780

6. Butanoyl-Coa:Phosphate Butanoyltransferase, EC 2.3.1.19
   Phosphate + Butyryl-CoA <-> Butanoylphosphate + CoA  (cytosol)
   Genes: gbm:Gbem_3151

7. (E)-Glutaconate CoA-transferase, EC 2.8.3.12
   (S)-2-Hydroxyglutarate + Acetyl-CoA <-> 2-Hydroxyglutaryl-CoA + Acetate  (cytosol)
   Genes: mter:4434518_03705 or nar:Saro_3752

8. RXN-8889, EC 2.8.3.-
   4-Hydroxybutanoate + Acetyl-CoA <-> 4-Hydroxybutyryl-CoA + Acetate  (cytosol)
   Genes: tjr:TherJR_0525

9. (S)-2-Hydroxy-2-Methyl-3-Oxobutanoate Carboxy-Lyase, EC 4.1.1.5
   H+ + (2S)-2-hydroxy-2-methyl-3-oxobutanoate -> CO2 + (-)-acetoin  (cytosol)
   Genes: sync:CB0101_00445

Subsystem: Butanoate metabolism